Organism: Arabidopsis thaliana
Source: MapMan bin assignment (MapMan store resource 532)

Genes assigned to this bin (1):
- LpxK (tetraacyldisaccharide 4'-kinase family protein)

MapMan bin: Lipid metabolism > lipid-A biosynthesis > tetra-acyl-disaccharide kinase (LpxK)
Identifier: 5.6.5
Parent bin: Lipid metabolism > lipid-A biosynthesis
